Teichoic acid biosynthesis - Citrobacter rodentium
KEGG pathway cro00552
Organism: Citrobacter rodentium (Prokaryotes > Bacteria > Enterobacteria > Citrobacter)
Genes are placed on KEGG's reference pathway by orthology. The organism may not use every step.
Class: Metabolism > Glycan biosynthesis and metabolism

Teichoic acids (TAs) are a class of cell surface glycopolymers found in the cell wall of Gram-positive bacteria. They are anionic polymers consisting of glycerol phosphate (GroP) or ribitol phosphate (RboP) repeat units linked by phosphodiester bonds. There are two types of teichoic acids: wall teichoic acid (WTA), which is attached to peptidoglycan by a disaccharide linkage unit, and lipoteichoic acid (LTA), which is attached to the plasma membrane by the Glc-DAG anchor. The repat units of both WTA and LTA may further be modified by glycosyl residues and/or D-alanine esters, generating structural variations.

Reactions
* di-trans,poly-cis-Undecaprenyl diphosphate => di-trans,poly-cis-Undecaprenyl phosphate. di-trans,poly-cis-Undecaprenyl diphosphate + H2O <=> di-trans,poly-cis-Undecaprenyl phosphate + Orthophosphate (R05627, EC 3.6.1.27). Catalysed by undecaprenyl-diphosphatase: uppP (ROD_36021); undecaprenyl-diphosphatase: ROD_08471.
* UDP-N-acetyl-D-glucosamine + di-trans,poly-cis-Undecaprenyl phosphate => N-Acetyl-alpha-D-glucosaminyl-diphospho-ditrans,octacis-undecaprenol. UDP-N-acetyl-D-glucosamine + di-trans,poly-cis-Undecaprenyl phosphate <=> N-Acetyl-alpha-D-glucosaminyl-diphospho-ditrans,octacis-undecaprenol + UMP (R12859, EC 2.7.8.33). Catalysed by UDP-GlcNAc:undecaprenyl-phosphate/decaprenyl-phosphate GlcNAc-1-phosphate transferase: rfe (ROD_39631).

Compounds on the reference map, across all species
UDP-N-acetyl-alpha-D-glucosamine; Choline; D-Alanine; CDP-choline; Phosphatidylglycerol; CDP-glycerol; Choline phosphate; 1,2-Diacyl-sn-glycerol; CDP-ribitol; di-trans,poly-cis-Undecaprenyl diphosphate; UDP-2-acetamido-4-dehydro-2,6-dideoxyglucose; di-trans,poly-cis-Undecaprenyl phosphate; N-Acetyl-beta-D-mannosaminyl-(1->4)-N-acetyl-alpha-D-glucosaminyl-diphospho-ditrans,octacis-undecaprenol; UDP-D-glucose; UDP-D-galactose; UDP-N-acetyl-D-glucosamine; UDP-N-acetyl-D-galactosamine; UDP-N-acetyl-D-mannosamine; beta-GlcNAc-P-undecaprenol; N-Acetyl-alpha-D-glucosaminyl-diphospho-ditrans,octacis-undecaprenol; 4-O-[(2R)-1-Glycerophospho]-N-acetyl-beta-D-mannosaminyl-(1->4)-N-acetyl-alpha-D-glucosaminyl-diphospho-ditrans,octacis-undecaprenol; PolyGroP-WTA; alpha-Glycosylated WTA; Und-PP-GlcNAc-ManNAc-GroP-RboP; PolyRboP-WTA; beta-Glycosylated WTA; (Ala)1 (Glc)1 (GlcNAc)1 (Gro)1 (ManNAc)1 (Rib-ol)2 (*)1 (P)3 (PP-Und)1; (GlcNAc)1 (Gro)2 (ManNAc)1 (P)2 (PP-Und)1; (GlcNAc)1 (Gro)2 (ManNAc)1 (Rib-ol)1 (*)1 (P)3 (PP-Und)1; alpha-O-GlcNAcylated WTA; (Ala)1 (GlcNAc)2 (Gro)2 (ManNAc)1 (Rib-ol)1 (*)1 (P)3 (PP-Und)1; beta-O-GlcNAcylated WTA; (Ala)1 (GlcNAc)2 (Gro)2 (ManNAc)1 (Rib-ol)1 (*)1 (P)3 (PP-Und)1; (GlcNAc)2 (Gro)2 (ManNAc)1 (Rib-ol)1 (*)1 (P)3 (PP-Und)1; (Ala)1 (GlcNAc)2 (Gro)2 (ManNAc)1 (Rib-ol)1 (*)1 (P)3 (PP-Und)1; (Ala)1 (Glc)1 (GlcNAc)1 (Gro)2 (ManNAc)1 (*)1 (P)2 (PP-Und)1; beta-Glc-DAG; Glc2-DAG; GroP-Glc2DAG; Polyglycerolphosphate lipoteichoic acid; (DAG)1 (Glc)2 (GlcNAc)1 (Gro)2 (*)1 (P)2; (Ala)1 (DAG)1 (Glc)2 (GlcNAc)1 (Gro)2 (*)1 (P)2; alpha-Glc-DAG; GalGlc-DAG; GroP-Gal-Glc-DAG; Polyglycerolphosphate lipoteichoic acid; Und-P-Gal; (DAG)1 (Gal)2 (Glc)1 (Gro)2 (*)1 (P)2; (Ala)1 (DAG)1 (Gal)2 (Glc)1 (Gro)2 (*)1 (P)2; UDP-AATGal; (FucNAc4N)1 (PP-Und)1; (FucNAc4N)1 (Glc)1 (PP-Und)1; (FucNAc4N)1 (Glc)1 (Rib-ol)1 (P)1 (PP-Und)1; (FucNAc4N)1 (GalNAc)1 (Glc)1 (Rib-ol)1 (P)1 (PP-Und)1; (FucNAc4N)1 (GalNAc)2 (Glc)1 (Rib-ol)1 (P)1 (PP-Und)1; (Cho)1 (FucNAc4N)1 (GalNAc)2 (Glc)1 (Rib-ol)1 (P)2 (PP-Und)1; (Cho)2 (FucNAc4N)1 (GalNAc)2 (Glc)1 (Rib-ol)1 (P)3 (PP-Und)1; (Cho)4 (FucNAc4N)2 (GalNAc)4 (Glc)2 (Rib-ol)2 (*)1 (P)6 (PP-Und)1; (Cho)4 (DAG)1 (FucNAc4N)2 (GalNAc)4 (Glc)3 (Rib-ol)2 (*)1 (P)6

Related pathways
* Glycerolipid metabolism; Terpenoid backbone biosynthesis
